AGORA2 Paeniclostridium sordellii DA108: Pyrimidine synthesis
Organism: Paeniclostridium sordellii DA108
22 reactions and 16 genes.
Reactions are grouped by the subsystem they have in other AGORA2 strains.

1. Carbamoyl-Phosphate Synthase (Glutamine-Hydrolysing), EC 6.3.5.5
   2 ATP + L-glutamine + H2O + Bicarbonate → 2 ADP + Carbamoyl phosphate + L-glutamate + 2 H+ + phosphate  (cytoplasm)
   Genes: Paeniclostridium_sordellii_DA108__.RAST.CDS.3429 and Paeniclostridium_sordellii_DA108__.RAST.CDS.3428

2. aspartate carbamoyltransferase, EC 2.1.3.2
   L-aspartate + Carbamoyl phosphate → N-Carbamoyl-L-aspartate + H+ + phosphate  (cytoplasm)
   Genes: Paeniclostridium_sordellii_DA108__.RAST.CDS.3306

3. Dihydroorotase, EC 3.5.2.3
   (S)-dihydroorotate + H2O ⇌ N-Carbamoyl-L-aspartate + H+  (cytoplasm)
   Genes: Paeniclostridium_sordellii_DA108__.RAST.CDS.3305

4. dihydoorotic acid dehydrogenase (quinone8), EC 1.3.5.2
   (S)-dihydroorotate + Ubiquinone-8 → Orotate + Ubiquinol-8  (cytoplasm)
   Genes: Paeniclostridium_sordellii_DA108__.RAST.CDS.3304 and Paeniclostridium_sordellii_DA108__.RAST.CDS.3303

5. Orotidine-5-phosphate pyrophosphate phosphoribosyltransferase, EC 2.4.2.10
   Orotate + 5-Phospho-alpha-D-ribose 1-diphosphate → Orotidine 5-phosphate + Diphosphate  (cytoplasm)
   Genes: Paeniclostridium_sordellii_DA108__.RAST.CDS.3302

6. Orotidine-5-Phosphate Decarboxylase, EC 4.1.1.23
   H+ + Orotidine 5-phosphate → CO2 + UMP  (cytoplasm)
   Genes: Paeniclostridium_sordellii_DA108__.RAST.CDS.3427

7. dihydroorotic acid (menaquinone-8), EC 1.3.5.2
   (S)-dihydroorotate + Menaquinone 8 → Menaquinol 8 + Orotate  (cytoplasm)
   Genes: Paeniclostridium_sordellii_DA108__.RAST.CDS.3303 and Paeniclostridium_sordellii_DA108__.RAST.CDS.3304

8. Uridine Kinase (ATP:Uridine), EC 2.7.1.213, 2.7.1.48
   ATP + Uridine → ADP + H+ + UMP  (cytoplasm)
   Genes: Paeniclostridium_sordellii_DA108__.RAST.CDS.2109 or Paeniclostridium_sordellii_DA108__.RAST.CDS.3111

9. cytidine kinase (dCTP:Cytidine), EC 2.7.1.48
   Cytidine + dCTP → CMP + dCDP + H+  (cytoplasm)
   Genes: Paeniclostridium_sordellii_DA108__.RAST.CDS.2109

10. cytidine kinase (dUTP:Cytidine), EC 2.7.1.48
   Cytidine + dUTP → CMP + dUDP + H+  (cytoplasm)
   Genes: Paeniclostridium_sordellii_DA108__.RAST.CDS.2109

11. cytidine kinase (dATP:Cytidine), EC 2.7.1.48
   Cytidine + dATP → CMP + dADP + H+  (cytoplasm)
   Genes: Paeniclostridium_sordellii_DA108__.RAST.CDS.2109

12. cytidine kinase (dGTP:Cytidine), EC 2.7.1.48
   Cytidine + dGTP → CMP + dGDP + H+  (cytoplasm)
   Genes: Paeniclostridium_sordellii_DA108__.RAST.CDS.2109

13. cytidine kinase (dTTP:Cytidine), EC 2.7.1.48
   Cytidine + dTTP → CMP + dTDP + H+  (cytoplasm)
   Genes: Paeniclostridium_sordellii_DA108__.RAST.CDS.2109

14. uridine kinase (GTP:Uridine), EC 2.7.1.48
   GTP + Uridine → GDP + H+ + UMP  (cytoplasm)
   Genes: Paeniclostridium_sordellii_DA108__.RAST.CDS.2109 or Paeniclostridium_sordellii_DA108__.RAST.CDS.3111

15. uridine kinase (ITP:Uridine), EC 2.7.1.48
   ITP(3-) + Uridine → H+ + IDP(3-) + UMP  (cytoplasm)
   Genes: Paeniclostridium_sordellii_DA108__.RAST.CDS.2109 or Paeniclostridium_sordellii_DA108__.RAST.CDS.3111

16. uridine kinase (UTP:Uridine), EC 2.7.1.48
   Uridine + UTP → H+ + UDP + UMP  (cytoplasm)
   Genes: Paeniclostridium_sordellii_DA108__.RAST.CDS.2109

17. uridine kinase (dCTP:Uridine), EC 2.7.1.48
   dCTP + Uridine → dCDP + H+ + UMP  (cytoplasm)
   Genes: Paeniclostridium_sordellii_DA108__.RAST.CDS.2109

18. uridine kinase (dUTP:Uridine), EC 2.7.1.48
   dUTP + Uridine → dUDP + H+ + UMP  (cytoplasm)
   Genes: Paeniclostridium_sordellii_DA108__.RAST.CDS.2109

19. uridine kinase (dATP:Uridine), EC 2.7.1.48
   dATP + Uridine → dADP + H+ + UMP  (cytoplasm)
   Genes: Paeniclostridium_sordellii_DA108__.RAST.CDS.2109

20. uridine kinase (dGTP:Uridine), EC 2.7.1.48
   dGTP + Uridine → dGDP + H+ + UMP  (cytoplasm)
   Genes: Paeniclostridium_sordellii_DA108__.RAST.CDS.2109

21. uridine kinase (dTTP:Uridine), EC 2.7.1.48
   dTTP + Uridine → dTDP + H+ + UMP  (cytoplasm)
   Genes: Paeniclostridium_sordellii_DA108__.RAST.CDS.2109

22. yUMP synthetase, EC 4.2.1.70
   alpha-D-Ribose 5-phosphate + uracil ⇌ H2O + Pseudouridine 5-phosphate  (cytoplasm)
   Genes: (Paeniclostridium_sordellii_DA108__.RAST.CDS.1547 and (Paeniclostridium_sordellii_DA108__.RAST.CDS.1405 or Paeniclostridium_sordellii_DA108__.RAST.CDS.2586)) or (Paeniclostridium_sordellii_DA108__.RAST.CDS.1023 and unknown gene and Paeniclostridium_sordellii_DA108__.RAST.CDS.3091 and Paeniclostridium_sordellii_DA108__.RAST.CDS.2187 and unknown genes